fgf19
Organism: Danio rerio

Receptors in cell-cell communication lists:
1. fgfr1a (Fibroblast growth factor receptor 1-A): listed by CellChatDB, ConnectomeDB2025; FGF signalling; secreted signaling; inferred from the human pair; PMID 4393358, 16597617, 22442730
2. fgfr2 (Fibroblast growth factor receptor 2): listed by CellChatDB, ConnectomeDB2025; FGF signalling; secreted signaling; inferred from the human pair; PMID 4393358, 16597617
3. fgfr3 (Fibroblast growth factor receptor 3): listed by CellChatDB, ConnectomeDB2025; FGF signalling; secreted signaling; inferred from the human pair; PMID 4393358, 16597617
4. fgfr1b: listed by CellChatDB; FGF signalling; secreted signaling; PMID 4393358
5. fgfr1bl: listed by CellChatDB; FGF signalling; secreted signaling; PMID 4393358
6. fgfr4 (Fibroblast growth factor receptor 4): listed by ConnectomeDB2025; inferred from the human pair; PMID 10525310, 14730967, 16597617
7. klb: listed by ConnectomeDB2025; inferred from the human pair; PMID 22442730